Organism: Gordonia bronchialis DSM 43247. Proteins placed by automatic annotation (unreviewed entries).

Sub-pathway: carbamoyl phosphate from L-arginine
Step 1 of 2: arginine deiminase (EC 3.5.3.6). Genes: arcA (Gbro_1483, D0L6X6)
  L-arginine + H2O = L-citrulline + NH4(+) [RHEA:19597]

Pathway: L-arginine degradation via ADI pathway (amino-acid degradation) in Gordonia bronchialis DSM 43247.
